# Cytoskeleton organisation > nuclear dynamics > nuclear movement > SUN-WIP cytoskeleton-nucleoskeleton-linker complex > outer nuclear envelope component WIP

Organism: Asparagus officinalis
Source: MapMan bin assignment (PLAZA 5.0)

Genes assigned to this bin (1):
- evm.TU.AsparagusV1_05.2128.V1.1

Identifier: 20.4.2.1.2
Parent bin: Cytoskeleton organisation > nuclear dynamics > nuclear movement > SUN-WIP cytoskeleton-nucleoskeleton-linker complex
